AMP biosynthesis via salvage pathway in Jeotgalibacillus soli

Class: Purine metabolism. Proteins placed by automatic annotation (unreviewed entries).

Sub-pathway: AMP from ADP
Step 1 of 1: adenylate kinase (EC 2.7.4.3). Genes: adk (KP78_01340, A0A0C2W707)
  AMP + ATP = 2 ADP [RHEA:12973]

Sub-pathway: AMP from adenine
Step 1 of 1: adenine phosphoribosyltransferase (EC 2.4.2.7). Genes: apt (KP78_34870, A0A0C2VKN3)
  AMP + diphosphate = 5-phospho-alpha-D-ribose 1-diphosphate + adenine [RHEA:16609]
